Folate metabolism in Streptococcus salivarius ERR2221359
Subsystem of AGORA2 Streptococcus salivarius ERR2221359, a genome-scale metabolic model of Streptococcus salivarius ERR2221359, version 2.01. It holds 21 reactions and 13 genes.

1. 4-amino-4-deoxychorismate synthase (ADCS), EC 2.6.1.85
   chorismate + L-glutamine → 4-amino-4-deoxychorismate + L-glutamate  (cytosol)
   Genes: ERR2221359.contigs.RAST.CDS.734 or ERR2221359.contigs.RAST.CDS.734 or ERR2221359.contigs.RAST.CDS.522

2. 4-aminobenzoate synthase (ADCL), EC 4.1.3.38
   4-amino-4-deoxychorismate → 4-Aminobenzoate + H+ + Pyruvate  (cytosol)
   Genes: ERR2221359.contigs.RAST.CDS.522

3. dihydropteroate synthase (DHPS), EC 2.5.1.15
   2-Amino-4-hydroxy-6-hydroxymethyl-7,8-dihydropteridine + 4-Aminobenzoate → Dihydropteroate + H2O  (cytosol)
   Genes: ERR2221359.contigs.RAST.CDS.1955

4. dihydrofolate synthase (DHFS), EC 6.3.2.12
   ATP + Dihydropteroate + L-glutamate → ADP + 7,8-Dihydrofolate + H+ + phosphate  (cytosol)
   Genes: (ERR2221359.contigs.RAST.CDS.603 or ERR2221359.contigs.RAST.CDS.1958) and (ERR2221359.contigs.RAST.CDS.603 or ERR2221359.contigs.RAST.CDS.1958)

5. dihydrofolate reductase (DHFOR2), EC 1.5.1.3
   7,8-Dihydrofolate + NADP+ ⇌ Folate + NADPH  (cytosol)
   Genes: ERR2221359.contigs.RAST.CDS.1647

6. Dihydrofolate Reductase (DHFR), EC 1.5.1.3
   7,8-Dihydrofolate + H+ + NADPH ⇌ NADP+ + 5,6,7,8-Tetrahydrofolate  (cytosol)
   Genes: ERR2221359.contigs.RAST.CDS.1647

7. TetrahydrofolateL-glutamate gamma-ligase (ADP-forming) (FPGS_tm), EC 6.3.2.17
   ATP + L-glutamate + 5,6,7,8-Tetrahydrofolate → ADP + H+ + phosphate + Tetrahydrofolyl-[Glu](2)  (cytosol)
   Genes: (ERR2221359.contigs.RAST.CDS.603 or ERR2221359.contigs.RAST.CDS.1958) and (ERR2221359.contigs.RAST.CDS.603 or ERR2221359.contigs.RAST.CDS.1958)

8. Formate-Tetrahydrofolate Ligase (FTHFL), EC 6.3.2.17
   ATP + Formate + 5,6,7,8-Tetrahydrofolate → 10-Formyltetrahydrofolate + ADP + phosphate  (cytosol)
   Genes: ERR2221359.contigs.RAST.CDS.514

9. Folylpolyglutamate Synthetase (10Fthf) (FPGS7), EC 6.3.2.17
   10-Formyltetrahydrofolate + ATP + 4 L-glutamate → 10-formyltetrahydrofolate-[Glu](5) + ADP + 3 H2O + H+ + phosphate  (cytosol)
   Genes: (ERR2221359.contigs.RAST.CDS.1958 or ERR2221359.contigs.RAST.CDS.603) and (ERR2221359.contigs.RAST.CDS.603 or ERR2221359.contigs.RAST.CDS.1958)

10. Methenyltetrahydrofolate Cyclohydrolase (MTHFC), EC 3.5.4.9
   H2O + 5,10-Methenyltetrahydrofolate ⇌ 10-Formyltetrahydrofolate + H+  (cytosol)
   Genes: ERR2221359.contigs.RAST.CDS.514 or (ERR2221359.contigs.RAST.CDS.1617 and ERR2221359.contigs.RAST.CDS.1617)

11. dihydropteroate synthase (FOLD3), EC 2.5.1.15
   2-Amino-4-hydroxy-6-hydroxymethyl-7,8-dihydropteridine diphosphate + 4-Aminobenzoate → Dihydropteroate + Diphosphate  (cytosol)
   Genes: ERR2221359.contigs.RAST.CDS.1955

12. Meso-diaminopimelate D-dehydrogenase (DAPMDH), EC 1.4.1.16
   meso-2,6-Diaminoheptanedioate + H2O + NADP+ ⇌ H+ + L-2-Amino-6-oxopimelate + NADPH + Ammonium  (cytosol)

13. dihydroneopterin aldolase (DHNPA), EC 4.1.2.25
   Dihydroneopterin → 2-Amino-4-hydroxy-6-hydroxymethyl-7,8-dihydropteridine + glycolaldehyde  (cytosol)
   Genes: ERR2221359.contigs.RAST.CDS.1953

14. 2-amino-4-hydroxy-6-hydroxymethyldihydropteridine diphosphokinase (HPPK), EC 2.7.6.3
   2-Amino-4-hydroxy-6-hydroxymethyl-7,8-dihydropteridine + ATP → 2-Amino-4-hydroxy-6-hydroxymethyl-7,8-dihydropteridine diphosphate + AMP + H+  (cytosol)
   Genes: ERR2221359.contigs.RAST.CDS.1952

15. 5-Formethyltetrahydrofolate Cyclo-Ligase (FTHFCL), EC 6.3.3.2
   5-formyltetrahydrofolate(2-) + ATP → ADP + 5,10-Methenyltetrahydrofolate + phosphate  (cytosol)
   Genes: ERR2221359.contigs.RAST.CDS.1336

16. Methylenetetrahydrofolate Dehydrogenase (NADP) (MTHFD), EC 1.5.1.5
   5,10-Methylenetetrahydrofolate + NADP+ ⇌ 5,10-Methenyltetrahydrofolate + NADPH  (cytosol)
   Genes: ERR2221359.contigs.RAST.CDS.1617 and ERR2221359.contigs.RAST.CDS.1617

17. methylenetetrahydrofolate reductase NADPH2 (METFR), EC 1.5.1.20
   5-Methyltetrahydrofolate + NADP+ ⇌ 2 H+ + 5,10-Methylenetetrahydrofolate + NADPH  (cytosol)
   Genes: ERR2221359.contigs.RAST.CDS.519

18. GTP 7, 8-8, 9-Dihydrolase (r0120), EC 3.5.4.16
   GTP + H2O → Formamidopyrimidine nucleoside triphosphate  (cytosol)
   Genes: ERR2221359.contigs.RAST.CDS.1956

19. Formamidopyrimidine Nucleoside Triphosphate 7, 8-8, 9-Dihydrolase (r0775), EC 3.5.4.16
   Formamidopyrimidine nucleoside triphosphate + H2O → 2,5-Diaminopyrimidine nucleoside triphosphate + Formate + H+  (cytosol)
   Genes: ERR2221359.contigs.RAST.CDS.1956

20. GTP 7, 8-8, 9-Dihydrolase (r0777), EC 3.5.4.16
   2,5-Diaminopyrimidine nucleoside triphosphate → 2,5-Diamino-6-(5-triphosphoryl-3,4-trihydroxy-2-oxopentyl)- amino-4-oxopyrimidine  (cytosol)
   Genes: ERR2221359.contigs.RAST.CDS.1956

21. 2-Amino-4-Hydroxy-6- (Erythro-1, 2, 3-Trihydroxypropyl) Dihydropteridine Triphosphate 7, 8-8, 9-Dihydrolase (r0708), EC 3.5.4.16
   7,8-dihydroneopterin 3-triphosphate(4-) + H2O → 2,5-Diamino-6-(5-triphosphoryl-3,4-trihydroxy-2-oxopentyl)- amino-4-oxopyrimidine  (cytosol)
   Genes: ERR2221359.contigs.RAST.CDS.1956

Genes: ERR2221359.contigs.RAST.CDS.522, ERR2221359.contigs.RAST.CDS.734, ERR2221359.contigs.RAST.CDS.1647, ERR2221359.contigs.RAST.CDS.603, ERR2221359.contigs.RAST.CDS.1958, ERR2221359.contigs.RAST.CDS.1953, ERR2221359.contigs.RAST.CDS.1955, ERR2221359.contigs.RAST.CDS.1336, ERR2221359.contigs.RAST.CDS.514, ERR2221359.contigs.RAST.CDS.1952, ERR2221359.contigs.RAST.CDS.519, ERR2221359.contigs.RAST.CDS.1617, ERR2221359.contigs.RAST.CDS.1956